Clusters of the STRING functional association network
Organism: Nelumbo nucifera

4Fe-4S single cluster domain of Ferredoxin I, and U2-type post-mRNA release spliceosomal complex: LOC104588524, LOC104589728, LOC104592448, LOC104596695, LOC104609738, LOC104607130, LOC104607181, LOC104593132
pre-mRNA 3-splice site binding, and Nuclear speck: LOC104587169, LOC104586437, LOC104587598, LOC104588172, LOC104590454, LOC104590867, LOC104587170, LOC104593539, LOC104594688, LOC104593794, LOC104594166, LOC104595741, LOC104593238, LOC104598953, LOC104598957, LOC104598532, LOC104598672, LOC104600027, LOC104597189, LOC104598238, LOC104600970, LOC104599087, LOC104598954, LOC104603770, LOC104605272, LOC104602392, LOC104602453, LOC104606176, LOC104605089, LOC104602768, LOC104605977, LOC104607138, LOC104607901, LOC104606924, LOC104608792, LOC104610770, LOC104608012, LOC104612697, LOC104609033, LOC104612506, LOC104613366, LOC104612357, LOC104613232, LOC104589701, LOC104593977, LOC104591239, LOC104605337, LOC104612326, LOC104596944
U2AF complex, and Nuclear speck: LOC104587169, LOC104587598, LOC104588172, LOC104593539, LOC104594688, LOC104593794, LOC104594166, LOC104595741, LOC104593238, LOC104598953, LOC104598957, LOC104600027, LOC104597189, LOC104599087, LOC104598954, LOC104603770, LOC104602453, LOC104606176, LOC104605089, LOC104605977, LOC104607138, LOC104607901, LOC104608012, LOC104612697, LOC104612506, LOC104613366, LOC104612357, LOC104613232, LOC104589701, LOC104593977, LOC104605337, LOC104612326
Nuclear speck, and Ubiquitin elongating factor core: LOC104593539, LOC104594688, LOC104593794, LOC104594166, LOC104593238, LOC104598953, LOC104600027, LOC104597189, LOC104599087, LOC104598954, LOC104603770, LOC104602453, LOC104606176, LOC104605089, LOC104605977, LOC104607138, LOC104607901, LOC104608012, LOC104612697, LOC104613366, LOC104612357, LOC104589701, LOC104605337
Nuclear speck: LOC104593539, LOC104594688, LOC104593794, LOC104594166, LOC104593238, LOC104600027, LOC104597189, LOC104599087, LOC104598954, LOC104603770, LOC104602453, LOC104605089, LOC104605977, LOC104607901, LOC104612697, LOC104613366, LOC104605337
Nuclear speck: LOC104593539, LOC104594688, LOC104593794, LOC104594166, LOC104593238, LOC104597189, LOC104598954, LOC104602453, LOC104605089, LOC104605977, LOC104607901, LOC104613366
Nuclear speck: LOC104594688, LOC104598954, LOC104602453, LOC104605977, LOC104613366
Nuclear speck: LOC104593539, LOC104593794, LOC104594166, LOC104593238, LOC104597189, LOC104605089
Mixed, incl. F-box protein EID1-like, and Exportin 1-like protein: LOC104598953, LOC104606176, LOC104607138, LOC104608012, LOC104612357, LOC104589701
U2AF complex: LOC104587169, LOC104587598, LOC104588172, LOC104612506, LOC104612326
Mixed, incl. mRNA splice site selection, and Pre-mRNA-processing factor Prp40: LOC104586437, LOC104590454, LOC104590867, LOC104598532, LOC104598672, LOC104598238, LOC104600970, LOC104605272, LOC104602392, LOC104602768, LOC104608792, LOC104610770, LOC104609033, LOC104591239, LOC104596944
mRNA splice site selection, and Pre-mRNA-processing factor Prp40: LOC104590454, LOC104590867, LOC104598532, LOC104598238, LOC104600970, LOC104605272, LOC104602768, LOC104609033, LOC104591239, LOC104596944
Pre-mRNA-processing factor Prp40, and Luc7-related: LOC104590867, LOC104598238, LOC104602768, LOC104609033, LOC104591239
mRNA transport, and Pinin: LOC104589198, LOC104587558, LOC104589392, LOC104590246, LOC104588848, LOC104587681, LOC104592383, LOC104592819, LOC104592263, LOC104588549, LOC104588730, LOC104589326, LOC104592428, LOC104589756, LOC104594708, LOC104593468, LOC104594587, LOC104595242, LOC104595377, LOC104596226, LOC104598410, LOC104599466, LOC104600068, LOC104599013, LOC104599317, LOC104599322, LOC104603927, LOC104604418, LOC104601795, LOC104604555, LOC104605908, LOC104606290, LOC104604434, LOC104607288, LOC104607737, LOC104606243, LOC104610515, LOC104611802, LOC104612068, LOC104613424, LOC104588206, LOC109114307, LOC104607348
mRNA export from nucleus, and Phosphorylated adapter RNA export protein: LOC104589198, LOC104589392, LOC104590246, LOC104592383, LOC104592819, LOC104588549, LOC104592428, LOC104594708, LOC104593468, LOC104594587, LOC104595377, LOC104599466, LOC104599013, LOC104599317, LOC104599322, LOC104603927, LOC104604418, LOC104604434, LOC104607288, LOC104607737, LOC104606243, LOC104611802, LOC104588206, LOC104607348
Mixed, incl. Transcription export complex, and Chromatin target of PRMT1 protein, C-terminal: LOC104589198, LOC104589392, LOC104592383, LOC104588549, LOC104592428, LOC104594708, LOC104594587, LOC104595377, LOC104599317, LOC104599322, LOC104603927, LOC104604418, LOC104607288, LOC104607737, LOC104606243, LOC104611802, LOC104607348
Transcription export complex, and Chromatin target of PRMT1 protein, C-terminal: LOC104589198, LOC104588549, LOC104592428, LOC104594587, LOC104595377, LOC104599317, LOC104603927, LOC104604418, LOC104607288, LOC104607737, LOC104606243, LOC104607348
Transcription export complex: LOC104589198, LOC104588549, LOC104603927, LOC104607288, LOC104606243
Chromatin target of PRMT1 protein, C-terminal, and RNA helicase, DEAD-box type, Q motif: LOC104592428, LOC104594587, LOC104595377, LOC104599317, LOC104604418, LOC104607348
Nuclear cap binding complex, and Phosphorylated adapter RNA export protein: LOC104593468, LOC104599466, LOC104599013, LOC104604434, LOC104588206
Mixed, incl. Exon-exon junction complex, and Pinin: LOC104587558, LOC104588848, LOC104592263, LOC104588730, LOC104589326, LOC104589756, LOC104595242, LOC104596226, LOC104598410, LOC104600068, LOC104601795, LOC104604555, LOC104605908, LOC104606290, LOC104610515, LOC104612068, LOC104613424, LOC109114307
Pinin, and Acinus, RNA recognition motif: LOC104588730, LOC104596226, LOC104600068, LOC104605908, LOC104612068
Exon-exon junction complex: LOC104587558, LOC104589326, LOC104589756, LOC104598410, LOC104606290, LOC104610515, LOC104613424
Mixed, incl. mRNA decay by 5 to 3 exoribonuclease, and NUDIX domain: LOC104586242, LOC104588074, LOC104593927, LOC104592718, LOC104594385, LOC104594165, LOC104593909, LOC104598613, LOC104597872, LOC104598968, LOC104596411, LOC104599890, LOC104600510, LOC104598949, LOC104601053, LOC104599493, LOC104597267, LOC104597434, LOC104601690, LOC104598217, LOC104601258, LOC104603068, LOC104599669, LOC104599910, LOC104601321, LOC104606161, LOC104602620, LOC104603070, LOC104607399, LOC104604994, LOC104608614, LOC104608857, LOC104608286, LOC104606971, LOC104608733, LOC104612674, LOC104609283, LOC104610299, LOC104613018, LOC104613157, LOC104611008, LOC104611041, LOC104611358, LOC104612106, LOC104612107, LOC104612860, LOC104591898, LOC104596115, LOC104607101
Mixed, incl. mRNA decay by 5 to 3 exoribonuclease, and Diphosphoinositol polyphosphate phosphohydrolase-like, NUDIX domain: LOC104586242, LOC104588074, LOC104593927, LOC104592718, LOC104594385, LOC104594165, LOC104593909, LOC104598613, LOC104597872, LOC104598968, LOC104596411, LOC104599890, LOC104600510, LOC104598949, LOC104599493, LOC104597434, LOC104601690, LOC104598217, LOC104599669, LOC104599910, LOC104606161, LOC104602620, LOC104603070, LOC104607399, LOC104608614, LOC104608286, LOC104606971, LOC104608733, LOC104612674, LOC104609283, LOC104613018, LOC104613157, LOC104611008, LOC104611041, LOC104611358, LOC104612106, LOC104612107, LOC104612860, LOC104591898, LOC104596115, LOC104607101
mRNA decay by 5 to 3 exoribonuclease, and Diphosphoinositol polyphosphate phosphohydrolase-like, NUDIX domain: LOC104586242, LOC104592718, LOC104594385, LOC104593909, LOC104598613, LOC104597872, LOC104598968, LOC104596411, LOC104599890, LOC104600510, LOC104597434, LOC104598217, LOC104599669, LOC104599910, LOC104606161, LOC104602620, LOC104603070, LOC104607399, LOC104608614, LOC104608286, LOC104606971, LOC104608733, LOC104612674, LOC104609283, LOC104613018, LOC104611008, LOC104611041, LOC104611358, LOC104612860, LOC104591898, LOC104596115
mRNA decay by 5 to 3 exoribonuclease, and Sm-like protein Lsm8: LOC104586242, LOC104594385, LOC104593909, LOC104597872, LOC104598968, LOC104596411, LOC104599890, LOC104600510, LOC104597434, LOC104598217, LOC104599669, LOC104599910, LOC104606161, LOC104602620, LOC104603070, LOC104608614, LOC104608286, LOC104606971, LOC104608733, LOC104612674, LOC104609283, LOC104613018, LOC104611008, LOC104611041, LOC104612860, LOC104596115
U6 snRNP: LOC104586242, LOC104598968, LOC104596411, LOC104599890, LOC104597434, LOC104598217, LOC104606161, LOC104603070, LOC104613018, LOC104611008, LOC104611041, LOC104612860
Lsm2-8 complex: LOC104586242, LOC104597434, LOC104598217, LOC104611008, LOC104612860
U6 snRNP: LOC104598968, LOC104596411, LOC104599890, LOC104603070, LOC104613018
mRNA decay by 5 to 3 exoribonuclease, and D-aminoacyl-tRNA deacylase: LOC104594385, LOC104597872, LOC104599669, LOC104599910, LOC104602620, LOC104608614, LOC104608286, LOC104608733, LOC104612674, LOC104596115
mRNA decay by 5 to 3 exoribonuclease: LOC104602620, LOC104608614, LOC104608733, LOC104612674, LOC104596115
U4/U6.U5 small nuclear ribonucleoprotein 27kDa protein, and Maturation of 5S rRNA: LOC104588074, LOC104593927, LOC104594165, LOC104598949, LOC104599493
TFG box, and Chromodomain-helicase-DNA-binding protein 1-like, C-terminal domain: LOC104601053, LOC104603068, LOC104601321, LOC104604994, LOC104610299
Mixed, incl. Primary miRNA binding, and Cactus-binding C-terminus of cactin protein: LOC104585783, LOC104587206, LOC104591609, LOC104599926, LOC104603092, LOC104606484
Mixed, incl. Biosynthesis of various secondary metabolites - part 2, and Splicing factor, RBM39-like: LOC104591529, LOC104589602, LOC104596323, LOC104596321, LOC104596322, LOC104605037, LOC104602985, LOC104603657, LOC104610865, LOC104612535
Splicing factor, RBM39-like, and Serine/threonine-protein PRP4, catalytic domain: LOC104589602, LOC104605037, LOC104602985, LOC104603657, LOC104610865
RNA recognition motif: LOC104585735, LOC104587370, LOC104585582, LOC104588423, LOC104590231, LOC104588667, LOC104586260, LOC104586122, LOC104586280, LOC104587359, LOC104587516, LOC104588050, LOC104592485, LOC104588765, LOC104593094, LOC104593742, LOC104592324, LOC104594284, LOC104593452, LOC104592315, LOC104596011, LOC104597015, LOC104595286, LOC104599234, LOC104599300, LOC104599704, LOC104602604, LOC104601200, LOC104602767, LOC104599298, LOC104599304, LOC104603822, LOC104600504, LOC104604541, LOC104606862, LOC104607661, LOC104604653, LOC104604675, LOC104604956, LOC104606012, LOC104609290, LOC104610791, LOC104611238, LOC104608768, LOC104608662, LOC104612664, LOC104612647, LOC104612809, LOC104612367, LOC104610926, LOC104612821, LOC104604387
Mixed, incl. mRNA 3-UTR binding, and Positive regulation of mRNA processing: LOC104585735, LOC104585582, LOC104588423, LOC104588667, LOC104586280, LOC104587359, LOC104587516, LOC104588050, LOC104588765, LOC104593094, LOC104593742, LOC104592324, LOC104594284, LOC104592315, LOC104596011, LOC104597015, LOC104595286, LOC104599234, LOC104599300, LOC104602604, LOC104601200, LOC104602767, LOC104599298, LOC104599304, LOC104603822, LOC104600504, LOC104604541, LOC104606862, LOC104607661, LOC104604653, LOC104604675, LOC104604956, LOC104606012, LOC104609290, LOC104610791, LOC104608768, LOC104612647, LOC104612367, LOC104612821
Mixed, incl. mRNA 3-UTR binding, and Positive regulation of mRNA processing: LOC104585582, LOC104588423, LOC104588667, LOC104587359, LOC104587516, LOC104588050, LOC104593094, LOC104593742, LOC104592324, LOC104594284, LOC104592315, LOC104596011, LOC104597015, LOC104595286, LOC104599234, LOC104599300, LOC104602604, LOC104601200, LOC104602767, LOC104599298, LOC104599304, LOC104603822, LOC104604541, LOC104606862, LOC104607661, LOC104604675, LOC104606012, LOC104608768, LOC104612647, LOC104612367, LOC104612821
